FAD biosynthesis in Derxia gummosa DSM 723

Class: Cofactor biosynthesis. Proteins placed by automatic annotation (unreviewed entries).

Sub-pathway: FAD from FMN
Step 1 of 1: FAD synthase (EC 2.7.7.2); riboflavin kinase (EC 2.7.1.26). Genes: A0A8B6X1H3
  FMN + ATP + H(+) = FAD + diphosphate [RHEA:17237]
  riboflavin + ATP = FMN + ADP + H(+) [RHEA:14357]
